One subsystem of AGORA2 Staphylococcus simulans ACS 120 V Sch1, a genome-scale metabolic model of Staphylococcus simulans ACS 120 V Sch1, version 2.01: 21 reactions and 12 genes.

reaction | equation | compartment | EC | gene rule | PMID
Hydroxybenzoate octaprenyltransferase | 4-hydroxybenzoate + all-trans-Octaprenyl diphosphate → 3-Octaprenyl-4-hydroxybenzoate + Diphosphate | cytosol | 2.5.1.39 | - | -
Octaprenyl-hydroxybenzoate decarboxylase | 3-Octaprenyl-4-hydroxybenzoate + proton → 2-Octaprenylphenol + Carbon dioxide | cytosol | 4.1.1.- | - | -
2-Octaprenylphenol hydroxylase (anaerobic) | 2-Octaprenylphenol + 2 ATP + 3 Water + Nicotinamide adenine dinucleotide → 2-Octaprenyl-6-hydroxyphenol + 2 ADP + 3 proton + Nicotinamide adenine dinucleotide - reduced + 2 hydrogenphosphate | cytosol | - | - | -
2-octaprenyl-6-hydroxyphenol methylase | 2-Octaprenyl-6-hydroxyphenol + S-Adenosyl-L-methionine → 2-Octaprenyl-6-methoxyphenol + S-Adenosyl-L-homocysteine + proton | cytosol | 2.1.1.222, 2.1.1.64 | - | -
2-octaprenyl-6-methoxyphenol hydroxylase (anaerobic) | 2-Octaprenyl-6-methoxyphenol + 2 ATP + 3 Water + Nicotinamide adenine dinucleotide → 2-Octaprenyl-6-methoxy-1,4-benzoquinol + 2 ADP + 3 proton + Nicotinamide adenine dinucleotide - reduced + 2 hydrogenphosphate | cytosol | 1.14.13.- | - | -
2-Octaprenyl-6-methoxy-benzoquinol methylase | 2-Octaprenyl-6-methoxy-1,4-benzoquinol + S-Adenosyl-L-methionine → 2-Octaprenyl-3-methyl-6-methoxy- 1,4-benzoquinol + S-Adenosyl-L-homocysteine + proton | cytosol | 2.1.1.201 | 883166.5.peg.1450 | -
2-Octaprenyl-3-methyl-6-methoxy-1,4-benzoquinol hydroxylase (anaerobic) | 2-Octaprenyl-3-methyl-6-methoxy- 1,4-benzoquinol + 2 ATP + 3 Water + Nicotinamide adenine dinucleotide → 2-Octaprenyl-3-methyl-5-hydroxy-6-methoxy-1,4-benzoquinol + 2 ADP + 3 proton + Nicotinamide adenine dinucleotide - reduced + 2 hydrogenphosphate | cytosol | 1.14.13.- | - | -
3-Dimethylubiquinonol 3-methyltransferase | 2-Octaprenyl-3-methyl-5-hydroxy-6-methoxy-1,4-benzoquinol + S-Adenosyl-L-methionine → S-Adenosyl-L-homocysteine + proton + Ubiquinol-8 | cytosol | 2.1.1.64 | - | -
S-adenosylmethione:2-demthylmenaquinone methyltransferase (menaquinone 8) | 2-Demethylmenaquinone 8 + S-Adenosyl-L-methionine ⇌ S-Adenosyl-L-homocysteine + proton + Menaquinone 8 | cytosol | - | 883166.5.1450.peg | -
2-heptaprenyl-1,4-naphthoquinone methyltransferase (EC 2.1.1.163) | S-Adenosyl-L-methionine + Demethylphylloquinone ⇌ S-Adenosyl-L-homocysteine + proton + phylloquinone | cytosol | 2.1.1.- | g.28050.CDS.1416 or g.28050.CDS.1416 | -
isochorismate synthase | chorismate ⇌ Isochorismate | cytosol | 5.4.99.6 | 883166.5.936.peg | -
2-succinyl-5-enolpyruvyl-6-hydroxy-3-cyclohexene-1-carboxylic-acid synthase | 2-Oxoglutarate + proton + Isochorismate → 2-Succinyl-5-enolpyruvyl-6-hydroxy-3-cyclohexene-1-carboxylate + Carbon dioxide | cytosol | 2.2.1.9 | 883166.5.937.peg | -
2-succinyl-6-hydroxy-2,4-cyclohexadiene-1-carboxylate synthase | 2-Succinyl-5-enolpyruvyl-6-hydroxy-3-cyclohexene-1-carboxylate → 2-Succinyl-6-hydroxy-2,4-cyclohexadiene-1-carboxylate + Pyruvate | cytosol | 4.2.99.20 | 883166.5.938.peg | -
O-succinylbenzoate-CoA synthase | 2-Succinyl-6-hydroxy-2,4-cyclohexadiene-1-carboxylate → Water + o-Succinylbenzoate | cytosol | 4.2.1.- | 883166.5.1731.peg | -
o-succinylbenzoate-CoA ligase | ATP + Coenzyme A + o-Succinylbenzoate → AMP + Diphosphate + O-Succinylbenzoyl-CoA | cytosol | 6.2.1.26 | 883166.5.1732.peg | -
1,4-dihydroxy-2-naphthoyl-CoA synthase | proton + O-Succinylbenzoyl-CoA → 1,4-Dihydroxy-2-naphthoyl-CoA + Water | cytosol | - | 883166.5.peg.939 | -
naphthoate synthase | O-Succinylbenzoyl-CoA → Coenzyme A + 1,4-Dihydroxy-2-naphthoate | cytosol | 4.1.3.36 | 883166.5.939.peg | -
1,4-dihydroxy-2-naphthoate octaprenyltransferase (EC 2.5.1.74) | 1,4-Dihydroxy-2-naphthoate + Phytyl diphosphate ⇌ Carbon dioxide + Demethylphylloquinone + proton + Diphosphate | cytosol | 2.5.1.74 | g.28050.CDS.1897 | -
1,4-dihydroxy-2-naphthoate octaprenyltransferase | 1,4-Dihydroxy-2-naphthoate + all-trans-Octaprenyl diphosphate → 2-Demethylmenaquinone 8 + Carbon dioxide + proton + Diphosphate | cytosol | - | 883166.5.935.peg | -
1,4-dihydroxy-2-naphthoate octaprenyltransferase | 1,4-Dihydroxy-2-naphthoate + proton + all-trans-Octaprenyl diphosphate → 2-Demethylmenaquinol 8 + Carbon dioxide + Diphosphate | cytosol | 2.5.1.74 | g.28050.CDS.1897 | -
S-adenosylmethione:2-demthylmenaquinole methyltransferase (menaquinone 8) | 2-Demethylmenaquinol 8 + S-Adenosyl-L-methionine → S-Adenosyl-L-homocysteine + proton + Menaquinol 8 | cytosol | 2.1.1.163 | 883166.5.peg.1450 | -

Genes: 883166.5.peg.1450, 883166.5.1450.peg, g.28050.CDS.1897, 883166.5.935.peg, 883166.5.peg.939, 883166.5.936.peg, 883166.5.939.peg, g.28050.CDS.1416, 883166.5.937.peg, 883166.5.938.peg, 883166.5.1732.peg, 883166.5.1731.peg

Subsystem: Ubiquinone and other terpenoid-quinone biosynthesis